Protoheme biosynthesis in Pseudomonas azotoformans

Class: Porphyrin-containing compound metabolism. Proteins placed by automatic annotation (unreviewed entries).

Sub-pathway: protoheme from protoporphyrin-IX
Step 1 of 1: protoporphyrin ferrochelatase (EC 4.98.1.1); coproporphyrin ferrochelatase (EC 4.99.1.9). Genes: hemH (BLL37_26090, A0A1V2J8P8)
  heme b + 2 H(+) = protoporphyrin IX + Fe(2+) [RHEA:22584]
  Fe-coproporphyrin III + 2 H(+) = coproporphyrin III + Fe(2+) [RHEA:49572]

Not placed at a step:
Other members. Genes: BLL37_11685 (A0A1V2JJN7)
